Organism: Aequoribacter fuscus. Proteins placed by automatic annotation (unreviewed entries).

Sub-pathway: dimethylallyl diphosphate from (2E)-4-hydroxy-3-methylbutenyl diphosphate
Step 1 of 1: 4-hydroxy-3-methylbut-2-enyl diphosphate reductase (EC 1.17.7.4). Genes: ispH (IMCC3088_1343, F3L1K3)
  isopentenyl diphosphate + 2 oxidized [2Fe-2S]-[ferredoxin] + H2O = (2E)-4-hydroxy-3-methylbut-2-enyl diphosphate + 2 reduced [2Fe-2S]-[ferredoxin] + 2 H(+) [RHEA:24488]
  dimethylallyl diphosphate + 2 oxidized [2Fe-2S]-[ferredoxin] + H2O = (2E)-4-hydroxy-3-methylbut-2-enyl diphosphate + 2 reduced [2Fe-2S]-[ferredoxin] + 2 H(+) [RHEA:24825]

Pathway: dimethylallyl diphosphate biosynthesis (isoprenoid biosynthesis) in Aequoribacter fuscus.
